Xylan degradation in Acrocarpospora macrocephala

Class: Glycan degradation. Proteins placed by automatic annotation (unreviewed entries).

Other members. Genes: Amac_027600 (A0A5M3WJP8)
